Pathway: Motor proteins - Daphnia carinata
KEGG pathway dcar04814
Organism: Daphnia carinata (Eukaryotes > Animals > other Arthropods > Crustaceans)
Derived from the reference map by orthology, which does not show that the pathway is active here.
Only part of this genome's gene assignments is listed here.
Class: Cellular Processes > Cell motility

Genes:
- jar (130691102): myosin VI [K10358]
- 130691969: myosin VIIa [K10359]
- Myo10A (130688338): myosin XV [K10361]
- Mhcl (130698455): myosin XVIII [K10362]
- cpb (130696433): F-actin-capping protein subunit beta [K10365]
- 130702862: tubulin gamma [K10389]
- unc-104 (130692084): kinesin family member 1 [K10392]
- Klp64D (130687329): kinesin family member 3A [K10394]
- Klp3A (130685258): kinesin family member 4 [K10395]
- 130696813: kinesin family member 26 [K10404]
- 130694419: dynein cytoplasmic 1 intermediate chain [K10415]
- 130696085: dynein light chain LC8-type [K10418]
- robl (130702265): dynein light chain roadblock-type [K10419]
- Dlc90F (130685936): dynein light chain Tctex-type 1/3 [K10420]
- Mlc-c (130688473): myosin light chain 6 [K12751]
- sqh (130695512): myosin regulatory light chain 12 [K12757]
- Khc-73 (130694629): kinesin family member 13 [K17914]
- Klp31E (130695188): kinesin family member 21 [K24185]
- 130694902: dynein axonemal intermediate chain 3 [K24722]
